Carbon fixation in photosynthetic organisms in Ricinus communis
Subsystem of Path2Models BMID000000141336, a genome-scale metabolic model of Ricinus communis. It holds 23 reactions and 70 genes.
The model assigns no subsystems; reactions are grouped by the KEGG pathway of their KEGG reaction, so a group may be only a fragment of its pathway. Arrows are two-way because the pipeline did not curate directions.

reaction | equation | compartment | EC | gene rule | PMID
D-fructose-1,6-bisphosphate D-glyceraldehyde-3-phosphate-lyase (glycerone-phosphate-forming) | D-fructofuranose 1,6-bisphosphate(4-) ⇌ D-glyceraldehyde 3-phosphate + glycerone phosphate | intracellular | 4.1.2.13 | LOC8286656 or LOC8288389 or LOC8275109 or LOC8276104 or LOC8284370 or LOC8262265 | -
D-glyceraldehyde-3-phosphate:NAD+ oxidoreductase (phosphorylating) | H(+) + NADH(2-) + 3-phosphonato-D-glyceroyl phosphate(4-) ⇌ D-glyceraldehyde 3-phosphate + NAD(+) + phosphate | intracellular | 1.2.1.12, 1.2.1.13, 1.2.1.59 | LOC8266350 or LOC8259969 or LOC8273055 or LOC8273642 | -
D-glyceraldehyde-3-phosphate aldose-ketose-isomerase | glycerone phosphate ⇌ D-glyceraldehyde 3-phosphate | intracellular | 5.3.1.1 | LOC8261657 or LOC8285143 | -
Sedoheptulose-7-phosphate:D-glyceraldehyde-3-phosphate glycolaldehyde transferase | sedoheptulose 7-phosphate(2-) + D-glyceraldehyde 3-phosphate ⇌ D-xylulose 5-phosphate(2-) + D-ribose 5-phosphate | intracellular | 2.2.1.1 | LOC8273536 or LOC8270608 | -
D-ribose-5-phosphate aldose-ketose-isomerase | D-ribulose 5-phosphate(2-) ⇌ D-ribose 5-phosphate | intracellular | 5.3.1.20, 5.3.1.6 | LOC8283913 or LOC8266554 or LOC8289348 | -
D-Ribulose-5-phosphate 3-epimerase | D-xylulose 5-phosphate(2-) ⇌ D-ribulose 5-phosphate(2-) | intracellular | 5.1.3.1 | LOC8263403 or LOC8271474 | -
ATP:D-ribulose-5-phosphate 1-phosphotransferase | H(+) + D-ribulose 1,5-bisphosphate(4-) + ADP ⇌ D-ribulose 5-phosphate(2-) + ATP | intracellular | 2.7.1.19 | LOC8278530 | -
D-Fructose 6-phosphate:D-glyceraldehyde-3-phosphate glycolaldehyde transferase | D-xylulose 5-phosphate(2-) + D-erythrose 4-phosphate(2-) ⇌ D-glyceraldehyde 3-phosphate + beta-D-fructofuranose 6-phosphate(2-) | intracellular | 2.2.1.1 | LOC8273536 or LOC8270608 | -
D-glyceraldehyde-3-phosphate:NADP+ oxidoreductase (phosphorylating) | H(+) + 3-phosphonato-D-glyceroyl phosphate(4-) + NADPH ⇌ NADP(+) + D-glyceraldehyde 3-phosphate + phosphate | intracellular | 1.2.1.13, 1.2.1.59 | LOC8273055 or LOC8273642 or LOC8266350 or LOC8259969 | -
(S)-Malate:NADP+ oxidoreductase(oxaloacetate-decarboxylating) | CO(2) + pyruvate + NADPH ⇌ NADP(+) + (S)-malate | intracellular | 1.1.1.38, 1.1.1.39, 1.1.1.40, 4.1.1.3 | LOC8271166 or LOC8273782 or LOC8266672 or LOC8258537 | -
(S)-malate:NAD+ oxidoreductase | H(+) + NADH(2-) + oxaloacetate ⇌ NAD(+) + (S)-malate | intracellular | 1.1.1.299, 1.1.1.37, 1.1.1.38 | LOC8275944 or RCOM_0400230 or LOC8280438 or LOC8259206 or LOC8258689 or LOC8263423 or LOC8287513 or LOC8265829 | -
(S)-malate:NAD+ oxidoreductase (decarboxylating) | NAD(+) + (S)-malate ⇌ NADH(2-) + CO(2) + pyruvate | intracellular | 1.1.1.38, 1.1.1.39, 1.1.1.40, 4.1.1.3 | LOC8266672 or LOC8258537 or LOC8271166 or LOC8273782 | -
ATP:oxaloacetate carboxy-lyase (transphosphorylating;phosphoenolpyruvate-forming) | CO(2) + ADP + phosphoenolpyruvate ⇌ ATP + oxaloacetate | intracellular | 4.1.1.49 | LOC8288715 or LOC8288718 or LOC8288066 or RCOM_0537070 or LOC8287235 or LOC8269491 or LOC8285021 | -
L-Aspartate:2-oxoglutarate aminotransferase | oxaloacetate + L-glutamate ⇌ 2-oxoglutarate + L-aspartate(1-) | intracellular | 2.6.1.1 | LOC8271160 or LOC8271205 or LOC8271206 or LOC8274213 or LOC8268349 or LOC8269363 or LOC8273496 | -
L-Alanine:2-oxoglutarate aminotransferase | pyruvate + L-glutamate ⇌ 2-oxoglutarate + L-alanine zwitterion | intracellular | 2.6.1.2 | LOC8273496 or LOC8286122 or LOC8286278 or LOC8269354 or LOC8271160 or LOC8271205 or LOC8271206 or LOC8274213 or LOC8268349 or LOC8269363 | -
phosphate:oxaloacetate carboxy-lyase (adding phosphate;phosphoenolpyruvate-forming) | H(+) + oxaloacetate + phosphate ⇌ CO(2) + H2O + phosphoenolpyruvate | intracellular | 4.1.1.31 | RCOM_0537070 or LOC8287235 or LOC8269491 or LOC8285021 or LOC8288715 or LOC8288718 or LOC8288066 | -
3-phospho-D-glycerate carboxy-lyase (dimerizing; D-ribulose-1,5-bisphosphate-forming) | 2 H(+) + 2 3-phospho-D-glycerate ⇌ D-ribulose 1,5-bisphosphate(4-) + CO(2) + H2O | intracellular | 4.1.1.39 | LOC8285781 or RCOM_1067650 or LOC8271820 or LOC8272344 or RCOM_1655340 or rbcL | -
ATP:pyruvate,phosphate phosphotransferase | pyruvate + ATP + phosphate ⇌ H(+) + diphosphate(3-) + AMP + phosphoenolpyruvate | intracellular | 2.7.9.1 | LOC8261516 | -
(S)-malate:NADP+ oxidoreductase | H(+) + oxaloacetate + NADPH ⇌ NADP(+) + (S)-malate | intracellular | 1.1.1.299, 1.1.1.82 | LOC8271083 | -
D-Fructose-1,6-bisphosphate 1-phosphohydrolase | H2O + D-fructofuranose 1,6-bisphosphate(4-) ⇌ beta-D-fructofuranose 6-phosphate(2-) + phosphate | intracellular | 3.1.3.11 | LOC8273463 or LOC8279069 or LOC8262317 or RCOM_0887060 or LOC8267060 or LOC8275648 or LOC8264763 or LOC8265118 or LOC8273761 or LOC8289657 | -
Sedoheptulose 1,7-bisphosphate D-glyceraldehyde-3-phosphate-lyase | D-erythrose 4-phosphate(2-) + glycerone phosphate ⇌ sedoheptulose 1,7-bisphosphate(4-) | intracellular | 4.1.2.-, 4.1.2.13 | LOC8286656 or LOC8288389 or LOC8275109 or LOC8276104 or LOC8284370 or LOC8262265 | -
Sedoheptulose 1,7-bisphosphate 1-phosphohydrolase | sedoheptulose 7-phosphate(2-) + phosphate ⇌ sedoheptulose 1,7-bisphosphate(4-) + H2O | intracellular | 3.1.3.11, 3.1.3.37 | LOC8287267 | -
ATP:3-phospho-D-glycerate 1-phosphotransferase | 3-phosphonato-D-glyceroyl phosphate(4-) + ADP ⇌ 3-phospho-D-glycerate + ATP | intracellular | 2.7.2.3 | LOC8259993 or LOC8259994 | -

Genes: LOC8286656, LOC8288389, LOC8275109, LOC8276104, LOC8284370, LOC8262265, LOC8266350, LOC8259969, LOC8273055, LOC8273642, LOC8261657, LOC8285143, LOC8273463, LOC8279069, LOC8262317, RCOM_0887060, LOC8267060, LOC8275648, LOC8264763, LOC8265118, LOC8273761, LOC8289657, LOC8259993, LOC8259994, LOC8288715, LOC8288718, LOC8288066, RCOM_0537070, LOC8287235, LOC8269491, LOC8285021, LOC8275944, RCOM_0400230, LOC8280438, LOC8259206, LOC8258689, LOC8263423, LOC8287513, LOC8265829, LOC8273536, LOC8270608, LOC8283913, LOC8266554, LOC8289348, LOC8263403, LOC8271474, LOC8271160, LOC8271205, LOC8271206, LOC8274213, LOC8268349, LOC8269363, LOC8273496, LOC8286122, LOC8286278, LOC8269354, LOC8261516, LOC8266672, LOC8258537, LOC8271166, LOC8273782, LOC8271083, LOC8287267, LOC8278530, LOC8285781, RCOM_1067650, LOC8271820, LOC8272344, RCOM_1655340, rbcL